Betaine biosynthesis via choline pathway in Halomonas shengliensis

Class: Amine and polyamine biosynthesis. Proteins placed by automatic annotation (unreviewed entries).

Sub-pathway: betaine from betaine aldehyde
Step 1 of 1: betaine-aldehyde dehydrogenase (EC 1.2.1.8); choline dehydrogenase (EC 1.1.99.1). Genes: betA (SAMN04487957_11451, A0A1H0N6M7)
  betaine aldehyde + NAD(+) + H2O = glycine betaine + NADH + 2 H(+) [RHEA:15305]
  choline + A = betaine aldehyde + AH2 [RHEA:17433]
Step 1 of 1: betaine-aldehyde dehydrogenase (EC 1.2.1.8). Genes: betB (SAMN04487957_11450, A0A1H0N6K6)
  betaine aldehyde + NAD(+) + H2O = glycine betaine + NADH + 2 H(+) [RHEA:15305]
  betaine aldehyde + NADP(+) + H2O = glycine betaine + NADPH + 2 H(+) [RHEA:30067]

Not placed at a step:
Other members. Genes: betI (SAMN04487957_11449, A0A1H0N5I3)
